Organism: Rotaria sordida. Proteins placed by automatic annotation (unreviewed entries).

Sub-pathway: betaine aldehyde from choline (monooxygenase route)
Step 1 of 1: choline monooxygenase (EC 1.14.15.7). Genes: JXQ802_LOCUS16326 (A0A813X2N9), JXQ802_LOCUS16211 (A0A814JTJ8)
  choline + 2 reduced [2Fe-2S]-[ferredoxin] + O2 + 2 H(+) = betaine aldehyde hydrate + 2 oxidized [2Fe-2S]-[ferredoxin] + H2O [RHEA:17769]

Pathway: betaine biosynthesis via choline pathway (amine and polyamine biosynthesis) in Rotaria sordida.
